Folate biosynthesis - Anolis sagrei ordinatus (Brown anole)
KEGG pathway asao00790
Organism: Anolis sagrei ordinatus (Brown anole) (Eukaryotes > Animals > Reptiles > Squamata)
Projected from a reference pathway through KEGG orthologs, so not all of it need apply to this organism.
Class: Metabolism > Metabolism of cofactors and vitamins

Tetrahydrobiopterin biosynthesis, GTP => BH4 (module M00842, complete in this genome):
(1) GTP => Formamidopyrimidine nucleoside triphosphate. GTP + H2O <=> Formamidopyrimidine nucleoside triphosphate (R00428, EC 3.5.4.16). Catalysed by GTP cyclohydrolase IA: GCH1 (132760983), 132761499.
(2) Formamidopyrimidine nucleoside triphosphate => 2,5-Diaminopyrimidine nucleoside triphosphate. Formamidopyrimidine nucleoside triphosphate + H2O <=> 2,5-Diaminopyrimidine nucleoside triphosphate + Formate (R05046, EC 3.5.4.16). Catalysed by GTP cyclohydrolase IA: GCH1, 132761499.
(3) 2,5-Diaminopyrimidine nucleoside triphosphate <=> 2,5-Diamino-6-(5'-triphosphoryl-3',4'-trihydroxy-2'-oxopentyl)-amino-4-oxopyrimidine (R05048, EC 3.5.4.16). Catalysed by GTP cyclohydrolase IA: GCH1, 132761499.
(4) 2,5-Diamino-6-(5'-triphosphoryl-3',4'-trihydroxy-2'-oxopentyl)-amino-4-oxopyrimidine => 7,8-Dihydroneopterin 3'-triphosphate. 7,8-Dihydroneopterin 3'-triphosphate + H2O <=> 2,5-Diamino-6-(5'-triphosphoryl-3',4'-trihydroxy-2'-oxopentyl)-amino-4-oxopyrimidine (R04639, EC 3.5.4.16). Catalysed by GTP cyclohydrolase IA: GCH1, 132761499.
(5) 7,8-Dihydroneopterin 3'-triphosphate => 6-Pyruvoyltetrahydropterin. 7,8-Dihydroneopterin 3'-triphosphate <=> 6-Pyruvoyltetrahydropterin + Triphosphate (R04286, EC 4.2.3.12). Catalysed by 6-pyruvoyltetrahydropterin/6-carboxytetrahydropterin synthase: 132782463, 132782670, 132782671.
(6) 6-Pyruvoyltetrahydropterin => Tetrahydrobiopterin. Tetrahydrobiopterin + 2 NADP+ <=> 6-Pyruvoyltetrahydropterin + 2 NADPH + 2 H+ (R08208, EC 1.1.1.153). Catalysed by sepiapterin reductase: SPR (132777148).

Molybdenum cofactor biosynthesis, GTP => molybdenum cofactor (module M00880, complete in this genome):
(1) GTP => (8S)-3',8-Cyclo-7,8-dihydroguanosine 5'-triphosphate. GTP + S-Adenosyl-L-methionine + Reduced acceptor <=> (8S)-3',8-Cyclo-7,8-dihydroguanosine 5'-triphosphate + 5'-Deoxyadenosine + L-Methionine + Acceptor (R09394, EC 4.1.99.22). Catalysed by GTP 3',8-cyclase / cyclic pyranopterin monophosphate synthase: MOCS1 (132761325).
(2) (8S)-3',8-Cyclo-7,8-dihydroguanosine 5'-triphosphate => Precursor Z. (8S)-3',8-Cyclo-7,8-dihydroguanosine 5'-triphosphate + H2O <=> Precursor Z + Diphosphate (R11372, EC 4.6.1.17). Catalysed by GTP 3',8-cyclase / cyclic pyranopterin monophosphate synthase: MOCS1.
(3) Precursor Z => Molybdopterin. Precursor Z + 2 Thiocarboxy-[sulfur-carrier protein] <=> Molybdopterin + 2 Sulfur-carrier protein (R09395, EC 2.8.1.12). Catalysed by molybdopterin synthase catalytic subunit: 132766979.
(4) Molybdopterin => Adenylated molybdopterin. ATP + Molybdopterin <=> Diphosphate + Adenylated molybdopterin (R09726, EC 2.7.7.75). Catalysed by gephyrin: GPHN (132767530).
(5) Adenylated molybdopterin => Molybdoenzyme molybdenum cofactor. Adenylated molybdopterin + Molybdate <=> Molybdoenzyme molybdenum cofactor + AMP + H2O (R09735, EC 2.10.1.1). Catalysed by gephyrin: GPHN.

Tetrahydrofolate biosynthesis, GTP => THF (module M00126, partly present):
(1) GTP => Formamidopyrimidine nucleoside triphosphate. Reaction R00428 (GCH1, 132761499), as in step 1 of module M00842.
(2) Formamidopyrimidine nucleoside triphosphate => 2,5-Diaminopyrimidine nucleoside triphosphate. Reaction R05046 (GCH1, 132761499), as in step 2 of module M00842.
(3) 2,5-Diaminopyrimidine nucleoside triphosphate => 2,5-Diamino-6-(5'-triphosphoryl-3',4'-trihydroxy-2'-oxopentyl)-amino-4-oxopyrimidine. Reaction R05048 (GCH1, 132761499), as in step 3 of module M00842.
(4) 2,5-Diamino-6-(5'-triphosphoryl-3',4'-trihydroxy-2'-oxopentyl)-amino-4-oxopyrimidine => 7,8-Dihydroneopterin 3'-triphosphate. Reaction R04639 (GCH1, 132761499), as in step 4 of module M00842.
(5) 7,8-Dihydroneopterin 3'-triphosphate => Dihydroneopterin phosphate. Reaction R04638. No gene is listed for this step.
(6) Dihydroneopterin phosphate => 7,8-Dihydroneopterin. Reaction R04621. No gene is listed for this step.
* Alternative to steps 5-6: 7,8-Dihydroneopterin 3'-triphosphate => 7,8-Dihydroneopterin. 7,8-Dihydroneopterin 3'-triphosphate + 3 H2O <=> 7,8-Dihydroneopterin + 3 Orthophosphate (R04620, EC 3.1.3.1). Catalysed by alkaline phosphatase: ALPL (132764794), 132770400.
(7) 7,8-Dihydroneopterin => 6-(Hydroxymethyl)-7,8-dihydropterin. Reaction R03504. No gene is listed for this step.
(8) 6-(Hydroxymethyl)-7,8-dihydropterin => 6-Hydroxymethyl-7,8-dihydropterin diphosphate. Reaction R03503. No gene is listed for this step.
(9) From the product of step 7: 6-(Hydroxymethyl)-7,8-dihydropterin => Dihydropteroate. Reaction R03066. No gene is listed for this step.
(10) From the product of step 8: 6-Hydroxymethyl-7,8-dihydropterin diphosphate => Dihydropteroate. Reaction R03067. No gene is listed for this step.
(11) Dihydropteroate => Dihydrofolate. ATP + Dihydropteroate + L-Glutamate <=> ADP + Orthophosphate + Dihydrofolate (R02237, EC 6.3.2.17). Catalysed by folylpolyglutamate synthase: FPGS (132763772).
(12) Dihydrofolate <=> Tetrahydrofolate. Tetrahydrofolate + NAD+ <=> Dihydrofolate + NADH + H+ (R00936, EC 1.5.1.3). Catalysed by dihydrofolate reductase: DHFR (132767107). Alternatively: Tetrahydrofolate + NADP+ <=> Dihydrofolate + NADPH + H+ (R00939, EC 1.5.1.3). Catalysed by dihydrofolate reductase: DHFR.

Further reactions:
* 7,8-Dihydroneopterin 3'-triphosphate => 6-Carboxy-5,6,7,8-tetrahydropterin. 7,8-Dihydroneopterin 3'-triphosphate + H2O <=> 6-Carboxy-5,6,7,8-tetrahydropterin + Acetaldehyde + Triphosphate (R09959, EC 4.1.2.50). Catalysed by 6-pyruvoyltetrahydropterin/6-carboxytetrahydropterin synthase: 132782463, 132782670, 132782671.
* Dihydrofolate <=> Folate. Dihydrofolate + NAD+ <=> Folate + NADH + H+ (R02235, EC 1.5.1.3). Catalysed by dihydrofolate reductase: DHFR.
* Folate => Tetrahydrofolate. Tetrahydrofolate + 2 NAD+ <=> Folate + 2 NADH + 2 H+ (R00937, EC 1.5.1.3). Catalysed by dihydrofolate reductase: DHFR.
* Tetrahydrofolate <=> THF-L-glutamate. ATP + Tetrahydrofolate + L-Glutamate <=> ADP + Orthophosphate + THF-L-glutamate (R00942, EC 6.3.2.17). Catalysed by folylpolyglutamate synthase: FPGS.
* Folate => Tetrahydrofolate. Tetrahydrofolate + 2 NADP+ <=> Folate + 2 NADPH + 2 H+ (R00940, EC 1.5.1.3). Catalysed by dihydrofolate reductase: DHFR.
* Dihydrofolate <=> Folate. Dihydrofolate + NADP+ <=> Folate + NADPH + H+ (R02236, EC 1.5.1.3). Catalysed by dihydrofolate reductase: DHFR.
* 6-Pyruvoyltetrahydropterin => 6-Lactoyl-5,6,7,8-tetrahydropterin. 6-Lactoyl-5,6,7,8-tetrahydropterin + NADP+ <=> 6-Pyruvoyltetrahydropterin + NADPH + H+ (R04285, EC 1.1.1.184, 1.1.1.21). Catalysed by aldehyde reductase: 132775667, 132775755, 132775756; carbonyl reductase 1: 132771863, 132771864.
* 6-Lactoyl-5,6,7,8-tetrahydropterin => Tetrahydrobiopterin. Tetrahydrobiopterin + NADP+ <=> 6-Lactoyl-5,6,7,8-tetrahydropterin + NADPH + H+ (R01813, EC 1.1.1.153). Catalysed by sepiapterin reductase: SPR.
* Tetrahydrobiopterin => 4a-Hydroxytetrahydrobiopterin. L-Phenylalanine + Tetrahydrobiopterin + Oxygen <=> L-Tyrosine + 4a-Hydroxytetrahydrobiopterin (R07211, EC 1.14.16.1). Catalysed by phenylalanine-4-hydroxylase: PAH (132775851).
* 4a-Hydroxytetrahydrobiopterin => Dihydrobiopterin. 4a-Hydroxytetrahydrobiopterin <=> Dihydrobiopterin + H2O (R04734, EC 4.2.1.96). Catalysed by 4a-hydroxytetrahydrobiopterin dehydratase: 132766541, PCBD2 (132768899), PCBD1 (132771168).
* Dihydrobiopterin <=> Tetrahydrobiopterin. Dihydrobiopterin + NADH + H+ <=> Tetrahydrobiopterin + NAD+ (R01793, EC 1.5.1.34). Catalysed by dihydropteridine reductase: QDPR (132776360).
* Tetrahydrobiopterin => 4a-Hydroxytetrahydrobiopterin. L-Tyrosine + Tetrahydrobiopterin + Oxygen <=> 3,4-Dihydroxy-L-phenylalanine + 4a-Hydroxytetrahydrobiopterin (R07212, EC 1.14.16.2). Catalysed by tyrosine 3-monooxygenase: TH (132770987), 132775713.
* Tetrahydrobiopterin => 4a-Hydroxytetrahydrobiopterin. L-Tryptophan + Tetrahydrobiopterin + Oxygen <=> 5-Hydroxy-L-tryptophan + 4a-Hydroxytetrahydrobiopterin (R07213, EC 1.14.16.4). Catalysed by tryptophan 5-monooxygenase: TPH1 (132770755), TPH2 (132776152).
* Dihydrobiopterin <=> Tetrahydrobiopterin. Dihydrobiopterin + NADPH + H+ <=> Tetrahydrobiopterin + NADP+ (R01794, EC 1.5.1.34). Catalysed by dihydropteridine reductase: QDPR.
* 7,8-Dihydrobiopterin => Tetrahydrobiopterin. Tetrahydrobiopterin + NADP+ <=> 7,8-Dihydrobiopterin + NADPH + H+ (R11765, EC 1.5.1.3). Catalysed by dihydrofolate reductase: DHFR.
* Sepiapterin => 7,8-Dihydrobiopterin. 7,8-Dihydrobiopterin + NADP+ <=> Sepiapterin + NADPH + H+ (R02975, EC 1.1.1.153, 1.1.1.184). Catalysed by sepiapterin reductase: SPR; carbonyl reductase 1: 132771863, 132771864.
* 6-Pyruvoyltetrahydropterin => 6-(1'-Hydroxy-2'-oxopropyl)-tetrahydropterin. 6-(1'-Hydroxy-2'-oxopropyl)-tetrahydropterin + NADP+ <=> 6-Pyruvoyltetrahydropterin + NADPH + H+ (R11763, EC 1.1.1.153). Catalysed by sepiapterin reductase: SPR.
* 6-(1'-Hydroxy-2'-oxopropyl)-tetrahydropterin => Tetrahydrobiopterin. Tetrahydrobiopterin + NADP+ <=> 6-(1'-Hydroxy-2'-oxopropyl)-tetrahydropterin + NADPH + H+ (R11764, EC 1.1.1.21). Catalysed by aldehyde reductase: 132775667, 132775755, 132775756.
* Molybdoenzyme molybdenum cofactor => Thio-molybdenum cofactor. Molybdoenzyme molybdenum cofactor + L-Cysteine + Reduced acceptor + H+ <=> Thio-molybdenum cofactor + L-Alanine + H2O + Acceptor (R11583, EC 2.8.1.9). Catalysed by molybdenum cofactor sulfurtransferase: MOCOS (132778464).
* THF-polyglutamate <=> THF-polyglutamate. ATP + THF-polyglutamate(n) + L-Glutamate <=> ADP + Orthophosphate + THF-polyglutamate(n+1) (R04241, EC 6.3.2.17). Catalysed by folylpolyglutamate synthase: FPGS.
* THF-polyglutamate => Tetrahydrofolate. THF-polyglutamate + (n-1) H2O <=> Tetrahydrofolate + (n-1) L-Glutamate (R04242, EC 3.4.19.9). Catalysed by gamma-glutamyl hydrolase: GGH (132774875).

Modules complete in this genome:
* Tetrahydrobiopterin biosynthesis, GTP => BH4 (M00842)
* Molybdenum cofactor biosynthesis, GTP => molybdenum cofactor (M00880)
